Gut microbiome atlas model msp_0470: Ubiquinone and other terpenoid-quinone biosynthesis
Organism: unclassified Prevotellaceae (metagenomic species pangenome msp_0470)
20 reactions.
The model file names no subsystems; reactions are grouped by the subsystem or pathway that their identifiers have in BiGG, VMH, KEGG or MetaCyc, so a group may be only a fragment of its pathway.

reaction | equation | compartment | EC | gene rule | PMID
L-Tyrosine:2-oxoglutarate aminotransferase | 2-Oxoglutarate + L-Tyrosine <=> L-Glutamate + p-hydroxyphenylpyruvate | cytosol | 2.6.1.1, 2.6.1.1, 2.6.1.9, 2.6.1.5, 2.6.1.57, 2.6.1.9 | - | -
chorismate pyruvate-lyase (4-hydroxybenzoate-forming) | Chorismate => Pyruvate + 4-Hydroxybenzoate | cytosol | 4.1.3.40 | - | -
Chorismate hydroxymutase | Chorismate <=> Isochorismate | cytosol | 5.4.4.2, 5.4.99.6 | - | -
2-succinyl-5-enolpyruvyl-6-hydroxy-3-cyclohexene-1-carboxylate | 2-Oxoglutarate + H+ + Isochorismate => CO2 + 2-Succinyl-5-enolpyruvyl-6-hydroxy-3-cyclohexene-1-carboxylate | cytosol | 2.2.1.9 | - | -
2-succinyl-6-hydroxy-2,4-cyclohexadiene-1-carboxylate synthase | 2-Succinyl-5-enolpyruvyl-6-hydroxy-3-cyclohexene-1-carboxylate => Pyruvate + SHCHC | cytosol | 4.2.99.20 | - | -
O-succinylbenzoate-CoA synthase | SHCHC => H2O + Succinylbenzoate | cytosol | 4.2.1.-, 4.2.1.113 | - | -
O-Succinylbenzoate:CoA ligase (AMP-forming) | ATP + CoA + H+ + Succinylbenzoate => PPi + AMP + Succinylbenzoyl-CoA | cytosol | 6.2.1.26 | - | -
rxn05024 | H+ + Succinylbenzoyl-CoA => H2O + 1,4-Dihydroxy-2-naphthoyl-CoA | cytosol | 4.1.3.36 | - | -
rxn05023 | H2O + 1,4-Dihydroxy-2-naphthoyl-CoA => CoA + H+ + 1-4-Dihydroxy-2-naphthoate | cytosol | 3.1.2.- | - | -
rxn04673 | 1-4-Dihydroxy-2-naphthoate + Phytyl diphosphate => CO2 + PPi + H+ + Demethylphylloquinone | cytosol | 2.5.1.- | - | -
rxn04674 | S-Adenosyl-L-methionine + Demethylphylloquinone => S-Adenosyl-homocysteine + H+ + Vitamin K1 | cytosol | 2.1.1.- | - | -
3-demethylubiquinone-9 3-o-methyltransferase | S-Adenosyl-L-methionine + 2-Octaprenyl-3-methyl-5-hydroxy-6-methoxy-1,4-benzoquinone <=> S-Adenosyl-homocysteine + Ubiquinone-8 | cytosol | 2.1.1.64 | - | -
S-adenosyl-L-methionine:3-polyprenylcatechol 1-O-methyltransferase | S-Adenosyl-L-methionine + 3-Polyprenylcatechol <=> S-Adenosyl-homocysteine + 2-Polyprenyl-6-methoxyphenol | cytosol | 2.1.1.- | - | -
Octaprenyl-hydroxybenzoate decarboxylase | H+ + 3-Octaprenyl-4-hydroxybenzoate => CO2 + 2-Octaprenylphenol | cytosol | 4.1.1.- | - | -
2-octaprenyl-6-hydroxyphenol methylase | S-Adenosyl-L-methionine + 2-Octaprenyl-6-hydroxyphenol => S-Adenosyl-homocysteine + H+ + 2-Octaprenyl-6-methoxyphenol | cytosol | 2.1.1.64 | - | -
rxn03397 | S-Adenosyl-L-methionine + 2-Octaprenyl-6-methoxy-1,4-benzoquinone => S-Adenosyl-homocysteine + H+ + 2-Octaprenyl-3-methyl-6-methoxy-1,4-benzoquinone | cytosol | 2.1.1.- | - | -
S-adenosyl-L-methionine:gamma-tocopherol 5-O-methyltransferase | S-Adenosyl-L-methionine + gamma-Tocopherol => S-Adenosyl-homocysteine + H+ + Vitamin E | cytosol | 2.1.1.95 | - | -
s-adenosylmethione:2-demethylmenaquinol methyltransferase | S-Adenosyl-L-methionine + H+ + 2dmmq7 => S-Adenosyl-homocysteine + mql7 | cytosol | 2.1.1.- | - | -
rxn07335 | S-Adenosyl-L-methionine + delta-Tocopherol => S-Adenosyl-homocysteine + H+ + beta-Tocopherol | cytosol | 2.1.1.95 | - | -
rxn11642 | CO2 + 2-Polyprenylphenol <=> H+ + 4-Hydroxy-3-polyprenylbenzoate | cytosol | 4.1.1.- | - | -